EMBL GEMs Desulfovibrio vulgaris str Hildenborough: Amino acids and related molecules
Organism: Desulfovibrio vulgaris str Hildenborough
10 reactions and 8 genes.
The model file names no subsystems; reactions are grouped by the subsystem or pathway that their identifiers have in BiGG, VMH, KEGG or MetaCyc, so a group may be only a fragment of its pathway.

- Acetyl-CoA + H2O + 2,3,4,5-Tetrahydrodipicolinate => CoA + N Acetyl L 2 amino 6 oxopimelate in the cytosol. Tetrahydrodipicolinate acetyltransferase (EC 2.3.1.-, 2.3.1.89), encoded by YP_009564.1.
- L-Glutamate + N Acetyl L 2 amino 6 oxopimelate => 2-Oxoglutarate + N6 Acetyl LL 2 6 diaminopimelate in the cytosol. Acetyl L L diaminopimelate aminotransferase, encoded by YP_011577.1.
- H2O + N6 Acetyl LL 2 6 diaminopimelate <=> LL-2,6-Diaminoheptanedioate + Acetate in the cytosol. N6 acetyl LL 2 6 diaminoheptanedioate amidohydrolase, no gene assigned.
- L-Glutamine + 5-[(5-phospho-1-deoxyribulos-1-ylamino)methylideneamino]-1-(5-phosphoribosyl)imidazole-4-carboxamide => 5-Amino-1-(5-Phospho-D-ribosyl)imidazole-4-carboxamide + D-erythro-1-(Imidazol-4-yl)glycerol 3-phosphate + L-Glutamate + 2 H+ in the cytosol. Imidazole glycerol 3 phosphate synthase (EC 2.4.2.-, 4.1.3.-, 4.3.2.), encoded by YP_009510.1.
- D-erythro-1-(Imidazol-4-yl)glycerol 3-phosphate + H+ => H2O + 3-(Imidazol-4-yl)-2-oxopropyl phosphate in the cytosol. Imidazoleglycerol phosphate dehydratase (EC 4.2.1.19), encoded by YP_010261.2.
- L-Glutamate + 3-(Imidazol-4-yl)-2-oxopropyl phosphate => 2-Oxoglutarate + H+ + L-Histidinol phosphate in the cytosol. Histidinol phosphate transaminase (EC 2.6.1.9), encoded by YP_009509.1 or YP_010250.1.
- Reduced thioredoxin + L methionine R oxide => H2O + L-Methionine + Oxidized thioredoxin in the cytosol. L methionine R oxide reductase  trdrd, encoded by YP_009798.1.
- Hydrogen peroxide + L-Methionine => H2O + L methionine R oxide in the cytosol. L methionine R oxide  H2O2, encoded by YP_009798.1.
- Hydrogen peroxide + L-Methionine => H2O + L Methionine S oxide in the cytosol. L methionine S oxide reductase  H2O2, encoded by YP_011201.1.
- Reduced thioredoxin + L Methionine S oxide => H2O + L-Methionine + Oxidized thioredoxin in the cytosol. L methionine S oxide reductase  trdrd (EC 1.8.4.13, 1.8.4.14), encoded by YP_011201.1.

Genes: YP_009564.1, YP_011577.1, YP_009509.1, YP_010250.1, YP_009510.1, YP_010261.2, YP_009798.1, YP_011201.1